A KEGG organism pathway
Organism: Polynucleobacter antarcticus (Prokaryotes > Bacteria > Betaproteobacteria > Polynucleobacter)
Genes are placed on KEGG's reference pathway by orthology. The organism may not use every step.
Only part of this genome's gene assignments is listed here.

Reaction sequence 1 (genes listed for only part of it)
(1) D-Fructose 6-phosphate => D-Glucosamine 6-phosphate. L-Glutamine + D-Fructose 6-phosphate <=> L-Glutamate + D-Glucosamine 6-phosphate (R00768, EC 2.6.1.16). Catalysed by glutamine---fructose-6-phosphate transaminase (isomerizing): glmS (DCO16_10690).
(2) D-Glucosamine 6-phosphate <=> alpha-D-Glucosamine 1-phosphate. Reaction R02060.
(3) alpha-D-Glucosamine 1-phosphate => N-Acetyl-alpha-D-glucosamine 1-phosphate. Acetyl-CoA + alpha-D-Glucosamine 1-phosphate <=> CoA + N-Acetyl-alpha-D-glucosamine 1-phosphate (R05332, EC 2.3.1.157). Catalysed by bifunctional UDP-N-acetylglucosamine pyrophosphorylase / glucosamine-1-phosphate N-acetyltransferase: glmU (DCO16_10695).
(4) N-Acetyl-alpha-D-glucosamine 1-phosphate => UDP-N-acetyl-alpha-D-glucosamine. UTP + N-Acetyl-alpha-D-glucosamine 1-phosphate <=> Diphosphate + UDP-N-acetyl-alpha-D-glucosamine (R00416, EC 2.7.7.23). Catalysed by bifunctional UDP-N-acetylglucosamine pyrophosphorylase / glucosamine-1-phosphate N-acetyltransferase: glmU.
(5) UDP-N-acetyl-alpha-D-glucosamine => UDP-N-acetyl-3-(1-carboxyvinyl)-D-glucosamine. Phosphoenolpyruvate + UDP-N-acetyl-alpha-D-glucosamine <=> UDP-N-acetyl-3-(1-carboxyvinyl)-D-glucosamine + Orthophosphate (R00660, EC 2.5.1.7). Catalysed by UDP-N-acetylglucosamine 1-carboxyvinyltransferase: murA (DCO16_00525).
(6) UDP-N-acetyl-3-(1-carboxyvinyl)-D-glucosamine => UDP-N-acetylmuramate. UDP-N-acetylmuramate + NAD+ <=> UDP-N-acetyl-3-(1-carboxyvinyl)-D-glucosamine + NADH + H+ (R03191, EC 1.3.1.98). Catalysed by UDP-N-acetylmuramate dehydrogenase: DCO16_01420. Alternatively: UDP-N-acetylmuramate + NADP+ <=> UDP-N-acetyl-3-(1-carboxyvinyl)-D-glucosamine + NADPH + H+ (R03192, EC 1.3.1.98). Catalysed by UDP-N-acetylmuramate dehydrogenase: DCO16_01420.

Reaction sequence 2 (genes listed for only part of it)
(1) 1,6-Anhydro-N-acetyl-beta-muramate => N-Acetylmuramic acid 6-phosphate. Reaction R12755.
(2) N-Acetylmuramic acid 6-phosphate => N-Acetylmuramate. Reaction R11785.
(3) N-Acetylmuramate => N-Acetylmuramic acid alpha-1-phosphate. N-Acetylmuramate + ATP <=> N-Acetylmuramic acid alpha-1-phosphate + ADP (R11024, EC 2.7.1.221). Catalysed by N-acetylmuramate 1-kinase: DCO16_10075.
(4) N-Acetylmuramic acid alpha-1-phosphate => UDP-N-acetylmuramate. N-Acetylmuramic acid alpha-1-phosphate + UTP <=> UDP-N-acetylmuramate + Diphosphate (R11025, EC 2.7.7.99). Catalysed by N-acetyl-alpha-D-muramate 1-phosphate uridylyltransferase: DCO16_10080.

Further reactions
D-Glucose 1-phosphate <=> UDP-glucose. UTP + D-Glucose 1-phosphate <=> Diphosphate + UDP-glucose (R00289, EC 2.7.7.9). Catalysed by UTP--glucose-1-phosphate uridylyltransferase: galU (DCO16_09340).
UDP-glucose <=> UDP-alpha-D-galactose (R00291, EC 5.1.3.2). Catalysed by UDP-glucose 4-epimerase: galE (DCO16_02915).
N-Acetyl-D-glucosamine => N-Acetyl-alpha-D-glucosamine 1-phosphate. N-Acetyl-D-glucosamine + ATP <=> N-Acetyl-alpha-D-glucosamine 1-phosphate + ADP (R08968, EC 2.7.1.162, 2.7.1.-). Catalysed by N-acetylmuramate 1-kinase: DCO16_10075.
alpha-D-Glucose 6-phosphate <=> beta-D-Fructose 6-phosphate (R02740, EC 5.3.1.9). Catalysed by glucose-6-phosphate isomerase: DCO16_01840.
alpha-D-Glucose 6-phosphate <=> D-Fructose 6-phosphate (R13199, EC 5.3.1.9). Catalysed by glucose-6-phosphate isomerase: DCO16_01840.
D-Glucose 1-phosphate <=> CDP-glucose. CTP + D-Glucose 1-phosphate <=> Diphosphate + CDP-glucose (R00956, EC 2.7.7.33). Catalysed by glucose-1-phosphate cytidylyltransferase: rfbF (DCO16_01675).
D-Glucose 1-phosphate => dTDP-glucose. dTTP + D-Glucose 1-phosphate <=> Diphosphate + dTDP-glucose (R02328, EC 2.7.7.24). Catalysed by glucose-1-phosphate thymidylyltransferase: rfbA (DCO16_01585).
D-Mannose => D-Mannose 6-phosphate. Protein N(pi)-phospho-L-histidine + D-Mannose <=> Protein histidine + D-Mannose 6-phosphate (R02630, EC 2.7.1.191). Catalysed by mannose PTS system EIIA component: DCO16_10495.

This pathway is Amino sugar and nucleotide sugar metabolism - Polynucleobacter antarcticus.
KEGG pathway pani00520
Class: Metabolism > Glycan biosynthesis and metabolism

Modules complete in this genome
UDP-GlcNAc biosynthesis, prokaryotes, Fru-6P => UDP-GlcNAc (M00909)
UDP-MurNAc biosynthesis, Fru-6P => UDP-MurNAc (M00995)
UDP-MurNAc biosynthesis, anhMurNAc => UDP-MurNAc (M00996)
